Riboflavin/FAD biosynthesis in Streptococcus mutans GS-5

Genome GCF_000271865.1 (Bacilli); 1 of 12 orthologous groups present.

- RibF1, FAD synthase (COG0196; EC 2.7.7.2): SMUGS5_RS05125 (WP_002262201.1, 306 aa)
Not found in this genome: ribA (COG0807), gch3 (COG2429), ArfB (COG1402), RibD1 (COG0117), RibD2 (COG1985), RibB (COG0108), RibE (COG0054), RibC (COG0307), RibCA (COG1731), RifK (COG1339), RibL (COG0615)
